MapMan bin: Protein translocation > peroxisome
Species: Oropetium thomaeum
Database: MapMan bin assignment (PLAZA 5.0)
Identifier: 23.4
Parent bin: Protein translocation
Child terms with annotated genes: Protein translocation > peroxisome > importomer translocation system (15); Protein translocation > peroxisome > PEX19 insertion system (3)

Protein translocation > peroxisome > importomer translocation system (15):
Ot_Chr5_g02967, Ot_Chr5_g15206, Ot_Chr9_g20285, Ot_Chr1_g19018, Ot_Chr4_g07792, Ot_Chr5_g03780, Ot_Chr6_g01772, Ot_Chr9_g14503, Ot_Chr6_g01698, Ot_Chr3_g06879, Ot_Chr5_g14092, Ot_Chr7_g26964, Ot_Chr1_g19912, Ot_Chr2_g16302, Ot_Chr6_g02044

Protein translocation > peroxisome > PEX19 insertion system (3):
Ot_Chr1_g14211, Ot_Chr1_g21233, Ot_Chr2_g06156
